Ribosome 50S subunit in Agrobacterium fabrum C58

Genome GCF_000092025.1 (Alphaproteobacteria); 33 of 33 orthologous groups present.

- RplA, Ribosomal protein L1 (COG0081): ATU_RS09580 (WP_010971967.1, 231 aa)
- RplB, Ribosomal protein L2 (COG0090): ATU_RS09500 (WP_003507771.1, 278 aa)
- RplC, Ribosomal protein L3 (COG0087): ATU_RS09515 (WP_003507769.1, 213 aa)
- RplD, Ribosomal protein L4 (COG0088): ATU_RS09510 (WP_010971963.1, 206 aa)
- RplE, Ribosomal protein L5 (COG0094): ATU_RS09455 (WP_006313976.1, 184 aa)
- RplF, Ribosomal protein L6P/L9E (COG0097): ATU_RS09440 (WP_006313979.1, 177 aa)
- RplI, Ribosomal protein L9 (COG0359): ATU_RS05390 (WP_006314572.1, 191 aa)
- RplJ, Ribosomal protein L10 (COG0244): ATU_RS09575 (WP_003507705.1, 172 aa)
- RplK, Ribosomal protein L11 (COG0080): ATU_RS09585 (WP_006316435.1, 143 aa)
- RplL, Ribosomal protein L7/L12 (COG0222): ATU_RS09570 (WP_006316437.1, 125 aa)
- RplM, Ribosomal protein L13 (COG0102): ATU_RS06160 (WP_006312738.1, 154 aa)
- RplN, Ribosomal protein L14 (COG0093): ATU_RS09465 (WP_003495199.1, 122 aa)
- RplO, Ribosomal protein L15 (COG0200): ATU_RS09420 (WP_006313981.1, 159 aa)
- RplP, Ribosomal protein L16/L10AE (COG0197): ATU_RS09480 (WP_006313973.1, 137 aa)
- RplQ, Ribosomal protein L17 (COG0203): ATU_RS09390 (WP_006313985.1, 141 aa)
- RplR, Ribosomal protein L18 (COG0256): ATU_RS09435 (WP_006313980.1, 120 aa)
- RplS, Ribosomal protein L19 (COG0335): ATU_RS13170 (WP_006310880.1, 179 aa)
- RplT, Ribosomal protein L20 (COG0292): ATU_RS01225 (WP_010970766.1, 134 aa)
- RplU, Ribosomal protein L21 (COG0261): ATU_RS13560 (WP_003516451.1, 104 aa)
- RplV, Ribosomal protein L22 (COG0091): ATU_RS09490 (WP_006313972.1, 129 aa)
- RplW, Ribosomal protein L23 (COG0089): ATU_RS09505 (WP_006313971.1, 97 aa)
- RplX, Ribosomal protein L24 (COG0198): ATU_RS09460 (WP_006313975.1, 102 aa)
- RplY, Ribosomal protein L25 (general stress protein Ctc) (COG1825): ATU_RS10865 (WP_006311165.1, 202 aa)
- RpmA, Ribosomal protein L27 (COG0211): ATU_RS13555 (WP_003492686.1, 89 aa)
- RpmB, Ribosomal protein L28 (COG0227): ATU_RS16795 (WP_003509888.1, 96 aa)
- RpmC, Ribosomal protein L29 (COG0255): ATU_RS09475 (WP_003495193.1, 66 aa)
- RpmD, Ribosomal protein L30/L7E (COG1841): ATU_RS09425 (WP_003495212.1, 68 aa)
- RpmE, Ribosomal protein L31 (COG0254): ATU_RS17395 (WP_003506183.1, 73 aa)
- RpmF, Ribosomal protein L32 (COG0333): ATU_RS00540 (WP_003507205.1, 61 aa)
- RpmG, Ribosomal protein L33 (COG0267): ATU_RS06390 (WP_003496403.1, 55 aa)
- RpmH, Ribosomal protein L34 (COG0230): ATU_RS01855 (WP_010972613.1, 45 aa)
- RpmI, Ribosomal protein L35 (COG0291): ATU_RS01220 (WP_003493355.1, 67 aa)
- RpmJ, Ribosomal protein L36 (COG0257): ATU_RS17460 (WP_003497670.1, 41 aa)
